Purine nucleoside salvage in Thermococcus eurythermalis

Class: Purine metabolism. Proteins placed by automatic annotation (unreviewed entries).

Member: purine-nucleoside phosphorylase (EC 2.4.2.1). Genes: TEU_05410 (A0A097QTK3)
  a purine D-ribonucleoside + phosphate = a purine nucleobase + alpha-D-ribose 1-phosphate [RHEA:19805]
